A KEGG organism pathway
Organism: Secundilactobacillus paracollinoides (Prokaryotes > Bacteria > Bacilli > Secundilactobacillus)
The steps and any description are KEGG's general ones. This genome's genes are matched to them by orthology.

## Reaction sequence 1
Step 1: Pyruvate + Thiamin diphosphate => 2-(alpha-Hydroxyethyl)thiamine diphosphate. Pyruvate + Thiamin diphosphate <=> 2-(alpha-Hydroxyethyl)thiamine diphosphate + CO2 (R00014, EC 1.2.4.1). Catalysed by pyruvate dehydrogenase E1 component subunit alpha: AYR62_04615; pyruvate dehydrogenase E1 component subunit beta: AYR62_04620.
Step 2: 2-(alpha-Hydroxyethyl)thiamine diphosphate + Enzyme N6-(lipoyl)lysine <=> [Dihydrolipoyllysine-residue acetyltransferase] S-acetyldihydrolipoyllysine + Thiamin diphosphate (R03270, EC 1.2.4.1). Catalysed by pyruvate dehydrogenase E1 component subunit alpha: AYR62_04615; pyruvate dehydrogenase E1 component subunit beta: AYR62_04620.
Step 3: [Dihydrolipoyllysine-residue acetyltransferase] S-acetyldihydrolipoyllysine => Acetyl-CoA + Enzyme N6-(dihydrolipoyl)lysine. Acetyl-CoA + Enzyme N6-(dihydrolipoyl)lysine <=> CoA + [Dihydrolipoyllysine-residue acetyltransferase] S-acetyldihydrolipoyllysine (R02569, EC 2.3.1.12). Catalysed by pyruvate dehydrogenase E2 component (dihydrolipoyllysine-residue acetyltransferase): AYR62_04625.
- Alternative to steps 1-3: Pyruvate => Acetyl-CoA. Pyruvate + CoA + NAD+ <=> Acetyl-CoA + CO2 + NADH + H+ (R00209, EC 1.2.1.104). Catalysed by pyruvate dehydrogenase E1 component subunit alpha: AYR62_04615; pyruvate dehydrogenase E1 component subunit beta: AYR62_04620; dihydrolipoyl dehydrogenase: AYR62_04630; pyruvate dehydrogenase E2 component (dihydrolipoyllysine-residue acetyltransferase): AYR62_04625.
Step 4: Enzyme N6-(dihydrolipoyl)lysine <=> Enzyme N6-(lipoyl)lysine. Enzyme N6-(dihydrolipoyl)lysine + NAD+ <=> Enzyme N6-(lipoyl)lysine + NADH + H+ (R07618, EC 1.8.1.4). Catalysed by dihydrolipoyl dehydrogenase: AYR62_04630.

## Reaction sequence 2 (genes listed for only part of it)
Step 1: Octanoyl-[acp] => [Lipoyl-carrier protein E2]-N6-octanoyl-L-lysine. Reaction R12427. No gene is listed for this step.
Step 2: [Lipoyl-carrier protein E2]-N6-octanoyl-L-lysine => Enzyme N6-(dihydrolipoyl)lysine. [Lipoyl-carrier protein E2]-N6-octanoyl-L-lysine + [Fe-S] cluster scaffold protein carrying a [4Fe-4S]2+ cluster + 2 S-Adenosyl-L-methionine + 2 Reduced [2Fe-2S] ferredoxin + 8 H+ <=> Enzyme N6-(dihydrolipoyl)lysine + [Fe-S] cluster scaffold protein + 2 Hydrogen sulfide + 4 Fe2+ + 2 L-Methionine + 2 5'-Deoxyadenosine + 2 Oxidized [2Fe-2S] ferredoxin (R12423, EC 2.8.1.8). Catalysed by lipoyl synthase: AYR62_00335.
Step 3: From the substrate of step 1: Octanoyl-[acp] => [Glycine cleavage system H]-N6-octanoyl-L-lysine. Reaction R12428. No gene is listed for this step.
Step 4: [Glycine cleavage system H]-N6-octanoyl-L-lysine => Dihydrolipoylprotein. [Glycine cleavage system H]-N6-octanoyl-L-lysine + [Fe-S] cluster scaffold protein carrying a [4Fe-4S]2+ cluster + 2 S-Adenosyl-L-methionine + 2 Reduced [2Fe-2S] ferredoxin + 8 H+ <=> Dihydrolipoylprotein + [Fe-S] cluster scaffold protein + 2 Hydrogen sulfide + 4 Fe2+ + 2 L-Methionine + 2 5'-Deoxyadenosine + 2 Oxidized [2Fe-2S] ferredoxin (R12424, EC 2.8.1.8). Catalysed by lipoyl synthase: AYR62_00335.

## Further reactions
- Dihydrolipoylprotein => Enzyme N6-(dihydrolipoyl)lysine. Dihydrolipoylprotein + Lipoyl-carrier protein E2 <=> Glycine cleavage system H + Enzyme N6-(dihydrolipoyl)lysine (R12432, EC 2.3.1.204). Catalysed by lipoyl-[GcvH]:protein N-lipoyltransferase: AYR62_02325.
- Dihydrolipoylprotein <=> Lipoylprotein. Dihydrolipoylprotein + NAD+ <=> Lipoylprotein + NADH + H+ (R03815, EC 1.8.1.4). Catalysed by dihydrolipoyl dehydrogenase: AYR62_04630.
- (R)-Lipoate => Lipoyl-AMP. ATP + (R)-Lipoate <=> Diphosphate + Lipoyl-AMP (R07770, EC 6.3.1.20). Catalysed by lipoate---protein ligase: AYR62_00340, AYR62_10025, AYR62_12380.
- Octanoic acid => [Lipoyl-carrier protein E2]-N6-octanoyl-L-lysine. ATP + Octanoic acid + Lipoyl-carrier protein E2 <=> [Lipoyl-carrier protein E2]-N6-octanoyl-L-lysine + AMP + Diphosphate (R12429, EC 6.3.1.20). Catalysed by lipoate---protein ligase: AYR62_00340, AYR62_10025, AYR62_12380.
- (R)-Lipoate => Lipoylprotein. ATP + (R)-Lipoate + Glycine cleavage system H <=> Lipoylprotein + AMP + Diphosphate (R12433, EC 6.3.1.20). Catalysed by lipoate---protein ligase: AYR62_00340, AYR62_10025, AYR62_12380.
- Dihydrolipoate => Dihydrolipoyl-AMP. ATP + Dihydrolipoate <=> Dihydrolipoyl-AMP + Diphosphate (R12434). Catalysed by lipoate---protein ligase: AYR62_00340, AYR62_10025, AYR62_12380.
- (R)-Lipoate => Enzyme N6-(lipoyl)lysine. ATP + (R)-Lipoate + Lipoyl-carrier protein E2 <=> Enzyme N6-(lipoyl)lysine + AMP + Diphosphate (R12449, EC 6.3.1.20). Catalysed by lipoate---protein ligase: AYR62_00340, AYR62_10025, AYR62_12380.

## Other genes on the map
- AYR62_10030: hypothetical protein [K02437]

This pathway is Lipoic acid metabolism - Secundilactobacillus paracollinoides.
KEGG pathway lpd00785
Class: Metabolism > Metabolism of cofactors and vitamins

## Modules complete in this genome
- Pyruvate oxidation, pyruvate => acetyl-CoA (M00307)
